Transport in Mitsuaria sp. H24L5A (part 1 of 2)
Subsystem of Mitsuaria_sp__H24L5A_SEED_model (LuisSoares/MMinte), a genome-scale metabolic model of Mitsuaria sp. H24L5A. It holds 117 reactions and 166 genes.
The model file names no subsystems; reactions are grouped by the subsystem or pathway that their identifiers have in BiGG, VMH, KEGG or MetaCyc, so a group may be only a fragment of its pathway.

1. Transport of dicarboxylates extracellular (rxn05561_c0), EC 2.A.56.-.-
   H+ [extracellular_0] + Fumarate [extracellular_0] ⇌ H+ [cytosol_0] + Fumarate [cytosol_0]
   Genes: fig|557855.3.peg.1826

2. nitrite transport in via proton symport reversible (rxn05625_c0)
   H+ [extracellular_0] + Nitrite [extracellular_0] ⇌ H+ [cytosol_0] + Nitrite [cytosol_0]
   Genes: fig|557855.3.peg.202

3. Nitrate reductase (Menaquinol-8) (rxn10121_c0)
   2 H+ [cytosol_0] + Nitrate [cytosol_0] + Menaquinol 8 [cytosol_0] ⇌ H2O [cytosol_0] + 2 H+ [extracellular_0] + Nitrite [cytosol_0] + Menaquinone 8 [cytosol_0]
   Genes: fig|557855.3.peg.201

4. hydrogenase (ubiquinone-8: 2 protons) (rxn10118_c0), EC 1.18.99.1
   2 H+ [cytosol_0] + H2 [cytosol_0] + Ubiquinone-8 [cytosol_0] → 2 H+ [extracellular_0] + Ubiquinol-8 [cytosol_0]
   Genes: fig|557855.3.peg.2603 and unknown genes

5. Transport of succinate extracellular (rxn05654_c0), EC 2.A.56.-.-
   Succinate [extracellular_0] + H+ [extracellular_0] ⇌ Succinate [cytosol_0] + H+ [cytosol_0]
   Genes: fig|557855.3.peg.1826

6. L-methionine R-oxide transport via ABC system (rxn05614_c0)
   H2O [cytosol_0] + ATP [cytosol_0] + L-methionine R-oxide [extracellular_0] → ADP [cytosol_0] + Phosphate [cytosol_0] + H+ [cytosol_0] + L-methionine R-oxide [cytosol_0]
   Genes: (fig|557855.3.peg.5054 or fig|557855.3.peg.1992 or fig|557855.3.peg.874) and fig|557855.3.peg.873 and (fig|557855.3.peg.814 or fig|557855.3.peg.2798)

7. Lead (Pb+2) ABC transporter (rxn10344_c0)
   H2O [cytosol_0] + ATP [cytosol_0] + Pb [cytosol_0] → ADP [cytosol_0] + Phosphate [cytosol_0] + H+ [cytosol_0] + Pb [extracellular_0]
   Genes: fig|557855.3.peg.4877 or fig|557855.3.peg.2107

8. oligopeptide transporting ATPase (rxn05542_c0), EC 3.6.3.23, 3.A.1.5.-
   H2O [cytosol_0] + ATP [cytosol_0] + L-alanylglycine [extracellular_0] → ADP [cytosol_0] + Phosphate [cytosol_0] + H+ [cytosol_0] + L-alanylglycine [cytosol_0]
   Genes: fig|557855.3.peg.3805 or (fig|557855.3.peg.1248 or fig|557855.3.peg.4257 or fig|557855.3.peg.3493) or (fig|557855.3.peg.3801 or fig|557855.3.peg.3803 or fig|557855.3.peg.5169 or fig|557855.3.peg.3802 or fig|557855.3.peg.2511) or (fig|557855.3.peg.892 or fig|557855.3.peg.3647)

9. Dipeptide transport via ABC system (ala-thr) (rxn05545_c0), EC 3.A.1.5.-
   H2O [cytosol_0] + ATP [cytosol_0] + ala-L-Thr-L [extracellular_0] → ADP [cytosol_0] + Phosphate [cytosol_0] + H+ [cytosol_0] + ala-L-Thr-L [cytosol_0]
   Genes: fig|557855.3.peg.3805 or (fig|557855.3.peg.1248 or fig|557855.3.peg.4257 or fig|557855.3.peg.3493) or (fig|557855.3.peg.3801 or fig|557855.3.peg.3803 or fig|557855.3.peg.5169 or fig|557855.3.peg.3802 or fig|557855.3.peg.2511) or (fig|557855.3.peg.892 or fig|557855.3.peg.3647)

10. phosphate ABC transporter permease protein (rxn11268_c0)
   PPi [cytosol_0] + H+ [cytosol_0] → PPi [extracellular_0] + H+ [extracellular_0]
   Genes: fig|557855.3.peg.3623

11. Dipeptide transport via ABC system (ala-glu) (rxn05541_c0), EC 3.A.1.5.-
   H2O [cytosol_0] + ATP [cytosol_0] + ala-L-glu-L [extracellular_0] → ADP [cytosol_0] + Phosphate [cytosol_0] + H+ [cytosol_0] + ala-L-glu-L [cytosol_0]
   Genes: fig|557855.3.peg.3805 or (fig|557855.3.peg.1248 or fig|557855.3.peg.4257 or fig|557855.3.peg.3493) or (fig|557855.3.peg.3801 or fig|557855.3.peg.3803 or fig|557855.3.peg.5169 or fig|557855.3.peg.3802 or fig|557855.3.peg.2511) or (fig|557855.3.peg.892 or fig|557855.3.peg.3647)

12. salicin transport via PEP:Pyr PTS (rxn05647_c0)
   Phosphoenolpyruvate [cytosol_0] + Salicin [extracellular_0] ⇌ Pyruvate [cytosol_0] + Salicin-6P [cytosol_0]
   Genes: unknown genes and fig|557855.3.peg.4779 and unknown genes

13. D-glucosamine transport via PEP:Pyr PTS (rxn05569_c0)
   Phosphoenolpyruvate [cytosol_0] + GLUM [extracellular_0] ⇌ Pyruvate [cytosol_0] + D-Glucosamine phosphate [cytosol_0]
   Genes: unknown gene and fig|557855.3.peg.4779

14. D-fructose transport via PEP:Pyr PTS (rxn05560_c0)
   Phosphoenolpyruvate [cytosol_0] + D-Fructose [extracellular_0] ⇌ Pyruvate [cytosol_0] + D-fructose-1-phosphate [cytosol_0]
   Genes: unknown gene and fig|557855.3.peg.4779 and unknown genes

15. mannitol transport via PEP:Pyr PTS (rxn05617_c0)
   Phosphoenolpyruvate [cytosol_0] + D-Mannitol [extracellular_0] ⇌ Pyruvate [cytosol_0] + D-mannitol-1-phosphate [cytosol_0]
   Genes: unknown genes and fig|557855.3.peg.4779 and unknown genes

16. maltose transport via PEP:Pyr PTS (rxn05607_c0)
   Phosphoenolpyruvate [cytosol_0] + Maltose [extracellular_0] ⇌ Pyruvate [cytosol_0] + maltose-6-phosphate [cytosol_0]
   Genes: unknown gene and fig|557855.3.peg.4779 and unknown genes

17. sucrose transport via PEP:Pyr PTS (rxn05655_c0)
   Phosphoenolpyruvate [cytosol_0] + Sucrose [extracellular_0] ⇌ Pyruvate [cytosol_0] + 6-Phosphosucrose [cytosol_0]
   Genes: unknown gene and fig|557855.3.peg.4779 and unknown genes

18. Galactitol transport via PEP:Pyr PTS (rxn05567_c0)
   Phosphoenolpyruvate [cytosol_0] + Dulcose [extracellular_0] ⇌ Pyruvate [cytosol_0] + Galactitol 1-phosphate [cytosol_0]
   Genes: unknown genes and fig|557855.3.peg.4779 and unknown genes

19. N-Acetyl-D-glucosamine transport via PEP:Pyr PTS (rxn05485_c0)
   Phosphoenolpyruvate [cytosol_0] + N-Acetyl-D-glucosamine [extracellular_0] ⇌ Pyruvate [cytosol_0] + N-Acetyl-D-glucosamine 6-phosphate [cytosol_0]
   Genes: unknown genes and fig|557855.3.peg.4779 and unknown gene

20. arbutin transport via PEP:Pyr PTS (rxn05501_c0)
   Phosphoenolpyruvate [cytosol_0] + Ursin [extracellular_0] ⇌ Pyruvate [cytosol_0] + Arbutin-6P [cytosol_0]
   Genes: unknown genes and fig|557855.3.peg.4779 and unknown genes

21. D-sorbitol transport via PEP:Pyr PTS (rxn10184_c0)
   Phosphoenolpyruvate [cytosol_0] + Sorbitol [extracellular_0] ⇌ Pyruvate [cytosol_0] + Sorbitol 6-phosphate [cytosol_0]
   Genes: unknown gene and fig|557855.3.peg.4779 and unknown genes

22. D-mannose transport via PEP:Pyr PTS (rxn05610_c0)
   Phosphoenolpyruvate [cytosol_0] + D-Mannose [extracellular_0] ⇌ Pyruvate [cytosol_0] + D-mannose-6-phosphate [cytosol_0]
   Genes: unknown genes and fig|557855.3.peg.4779 and unknown gene

23. D glucose transport via PEP Pyr PTS (rxn05226_c0)
   D-Glucose [extracellular_0] + Phosphoenolpyruvate [cytosol_0] ⇌ Pyruvate [cytosol_0] + D-glucose-6-phosphate [cytosol_0]
   Genes: unknown genes and fig|557855.3.peg.4779 and unknown gene

24. trehalose transport via PEP:Pyr PTS (rxn02005_c0)
   Phosphoenolpyruvate [cytosol_0] + TRHL [extracellular_0] ⇌ Pyruvate [cytosol_0] + Trehalose 6-phosphate [cytosol_0]
   Genes: unknown genes and fig|557855.3.peg.4779 and unknown gene

25. Cadmium translocating P type ATPase (rxn05516_c0), EC 3.6.3.3, 3.6.3.46, 3.A.3.-.-
   H2O [cytosol_0] + ATP [cytosol_0] + Cd2+ [cytosol_0] → ADP [cytosol_0] + Phosphate [cytosol_0] + H+ [cytosol_0] + Cd2+ [extracellular_0]
   Genes: fig|557855.3.peg.4877 or fig|557855.3.peg.2107

26. cadminum transport out via antiport (rxn05517_c0)
   H+ [extracellular_0] + K+ [extracellular_0] + Cd2+ [cytosol_0] ⇌ H+ [cytosol_0] + K+ [cytosol_0] + Cd2+ [extracellular_0]
   Genes: fig|557855.3.peg.1850

27. Cob(1)alamin transport via ABC system (rxn10147_c0), EC 3.6.3.33
   H2O [cytosol_0] + ATP [cytosol_0] + Cbl [extracellular_0] → ADP [cytosol_0] + Phosphate [cytosol_0] + H+ [cytosol_0] + Cbl [cytosol_0]
   Genes: (fig|557855.3.peg.283 or fig|557855.3.peg.3480) and unknown genes and fig|557855.3.peg.281

28. ATP phosphohydrolase glycerol 3 phosphate importing (rxn05158_c0), EC 3.6.3.20, 7.6.2.j
   H2O [cytosol_0] + ATP [cytosol_0] + Glycerol-3-phosphate [extracellular_0] → ADP [cytosol_0] + Phosphate [cytosol_0] + H+ [cytosol_0] + Glycerol-3-phosphate [cytosol_0]
   Genes: (fig|557855.3.peg.4100 or fig|557855.3.peg.1134 or fig|557855.3.peg.1122 or fig|557855.3.peg.1003) or fig|557855.3.peg.4097 or (fig|557855.3.peg.1124 or fig|557855.3.peg.4099) or (fig|557855.3.peg.1338 or fig|557855.3.peg.1123 or fig|557855.3.peg.4098)

29. H2Ot5 (rxn05319_c0)
   H2O [cytosol_0] → H2O [extracellular_0]
   Genes: unknown gene

30. Glucose dehydrogenase (ubiquinone-8 as acceptor) (rxn10116_c0)
   H2O [cytosol_0] + D-Glucose [cytosol_0] + Ubiquinone-8 [extracellular_0] → H+ [cytosol_0] + GLCN [cytosol_0] + Ubiquinol-8 [extracellular_0]
   Genes: fig|557855.3.peg.4882

31. calcium transport in/out via proton antiporter (rxn05514_c0), EC 2.A.19.-.-
   Ca2+ [cytosol_0] + H+ [extracellular_0] ⇌ Ca2+ [extracellular_0] + H+ [cytosol_0]
   Genes: fig|557855.3.peg.2364

32. NAD(P) transhydrogenase (rxn10125_c0), EC 1.6.1.1
   NADH [cytosol_0] + NADP [cytosol_0] + 2 H+ [extracellular_0] ⇌ NAD [cytosol_0] + NADPH [cytosol_0] + 2 H+ [cytosol_0]
   Genes: fig|557855.3.peg.4217 and (fig|557855.3.peg.4218 or fig|557855.3.peg.4219)

33. nonpolar amino acid transporting ATPase (rxn05161_c0), EC 3.6.3.22
   H2O [cytosol_0] + ATP [cytosol_0] + L-Leucine [extracellular_0] → ADP [cytosol_0] + Phosphate [cytosol_0] + H+ [cytosol_0] + L-Leucine [cytosol_0]
   Genes: (fig|557855.3.peg.4009 or fig|557855.3.peg.4913 or fig|557855.3.peg.1110 or fig|557855.3.peg.4206 or fig|557855.3.peg.4489 or fig|557855.3.peg.1614 or fig|557855.3.peg.1759 or fig|557855.3.peg.5043) or (fig|557855.3.peg.1114 or fig|557855.3.peg.4910) or (fig|557855.3.peg.4209 or fig|557855.3.peg.1112 or fig|557855.3.peg.4007 or fig|557855.3.peg.1612 or fig|557855.3.peg.1761) or (fig|557855.3.peg.4912 or fig|557855.3.peg.1610 or fig|557855.3.peg.1111 or fig|557855.3.peg.4205 or fig|557855.3.peg.4008) or (fig|557855.3.peg.4487 or fig|557855.3.peg.4006 or fig|557855.3.peg.1113 or fig|557855.3.peg.5014 or fig|557855.3.peg.1760 or fig|557855.3.peg.4208 or fig|557855.3.peg.1611 or fig|557855.3.peg.4911)

34. oligopeptide transporting ATPase (rxn05539_c0), EC 3.6.3.23, 3.A.1.5.-
   H2O [cytosol_0] + ATP [cytosol_0] + Cys-Gly [extracellular_0] → ADP [cytosol_0] + Phosphate [cytosol_0] + H+ [cytosol_0] + Cys-Gly [cytosol_0]
   Genes: fig|557855.3.peg.3805 or (fig|557855.3.peg.1248 or fig|557855.3.peg.4257 or fig|557855.3.peg.3493) or (fig|557855.3.peg.3801 or fig|557855.3.peg.3803 or fig|557855.3.peg.5169 or fig|557855.3.peg.3802 or fig|557855.3.peg.2511) or (fig|557855.3.peg.892 or fig|557855.3.peg.3647)

35. Ammonia transport via diffusion (rxn05466_c0)
   NH3 [extracellular_0] ⇌ NH3 [cytosol_0]
   Genes: fig|557855.3.peg.4538

36. hexanesulfonate transport via ABC system (rxn05585_c0)
   H2O [cytosol_0] + ATP [cytosol_0] + hexanesulfonate [extracellular_0] → ADP [cytosol_0] + Phosphate [cytosol_0] + H+ [cytosol_0] + hexanesulfonate [cytosol_0]
   Genes: fig|557855.3.peg.2001 and fig|557855.3.peg.1995 and unknown gene

37. iron (II) transport via ABC system (rxn05555_c0)
   H2O [cytosol_0] + ATP [cytosol_0] + Fe2+ [extracellular_0] → ADP [cytosol_0] + Phosphate [cytosol_0] + H+ [cytosol_0] + Fe2+ [cytosol_0]
   Genes: fig|557855.3.peg.3277

38. oligopeptide transporting ATPase (rxn05535_c0), EC 3.6.3.23, 3.A.1.5.-
   H2O [cytosol_0] + ATP [cytosol_0] + Gly-Met [extracellular_0] → ADP [cytosol_0] + Phosphate [cytosol_0] + H+ [cytosol_0] + Gly-Met [cytosol_0]
   Genes: fig|557855.3.peg.3805 or (fig|557855.3.peg.1248 or fig|557855.3.peg.4257 or fig|557855.3.peg.3493) or (fig|557855.3.peg.3801 or fig|557855.3.peg.3803 or fig|557855.3.peg.5169 or fig|557855.3.peg.3802 or fig|557855.3.peg.2511) or (fig|557855.3.peg.892 or fig|557855.3.peg.3647)

39. phosphate transporting ATPase (rxn05145_c0), EC 3.6.3.27, 3.A.1.7.-, 7.3.2.1
   H2O [cytosol_0] + ATP [cytosol_0] + Phosphate [extracellular_0] ⇌ ADP [cytosol_0] + 2 Phosphate [cytosol_0] + H+ [cytosol_0]
   Genes: fig|557855.3.peg.918 and fig|557855.3.peg.938 and unknown gene and (fig|557855.3.peg.937 or fig|557855.3.peg.4416)

40. nonpolar amino acid transporting ATPase (rxn05219_c0), EC 3.6.3.22
   H2O [cytosol_0] + ATP [cytosol_0] + L-Methionine [extracellular_0] → ADP [cytosol_0] + Phosphate [cytosol_0] + L-Methionine [cytosol_0] + H+ [cytosol_0]
   Genes: (fig|557855.3.peg.5054 or fig|557855.3.peg.1992 or fig|557855.3.peg.874) and fig|557855.3.peg.873 and (fig|557855.3.peg.814 or fig|557855.3.peg.2798)

41. cytochrome oxidase bo3 (ubiquinol-8: 2.5 protons) (rxn10113_c0)
   0.5 O2 [cytosol_0] + 2.5 H+ [cytosol_0] + Ubiquinol-8 [cytosol_0] → H2O [cytosol_0] + 2.5 H+ [extracellular_0] + Ubiquinone-8 [cytosol_0]
   Genes: fig|557855.3.peg.533 or fig|557855.3.peg.535 or fig|557855.3.peg.536 or fig|557855.3.peg.534 or (fig|557855.3.peg.2603 and fig|557855.3.peg.2604) or unknown genes and fig|557855.3.peg.2105) or unknown genes and fig|557855.3.peg.761 and unknown genes

42. ATP phosphohydrolase polar amino acid importing (rxn05164_c0), EC 3.6.3.21
   H2O [cytosol_0] + ATP [cytosol_0] + L-Histidine [extracellular_0] → ADP [cytosol_0] + Phosphate [cytosol_0] + H+ [cytosol_0] + L-Histidine [cytosol_0]
   Genes: fig|557855.3.peg.4680 or fig|557855.3.peg.4677 or fig|557855.3.peg.4679

43. oligopeptide transporting ATPase (rxn05533_c0), EC 3.6.3.23, 3.A.1.5.-
   H2O [cytosol_0] + ATP [cytosol_0] + ala-L-asp-L [extracellular_0] → ADP [cytosol_0] + Phosphate [cytosol_0] + H+ [cytosol_0] + ala-L-asp-L [cytosol_0]
   Genes: fig|557855.3.peg.3805 or (fig|557855.3.peg.1248 or fig|557855.3.peg.4257 or fig|557855.3.peg.3493) or (fig|557855.3.peg.3801 or fig|557855.3.peg.3803 or fig|557855.3.peg.5169 or fig|557855.3.peg.3802 or fig|557855.3.peg.2511) or (fig|557855.3.peg.892 or fig|557855.3.peg.3647)

44. ethanesulfonate transport via ABC system (rxn05552_c0)
   H2O [cytosol_0] + ATP [cytosol_0] + ethanesulfonate [extracellular_0] → ADP [cytosol_0] + Phosphate [cytosol_0] + H+ [cytosol_0] + ethanesulfonate [cytosol_0]
   Genes: fig|557855.3.peg.2001 and fig|557855.3.peg.1995 and unknown gene

45. ATP phosphohydrolase taurine importing (rxn05172_c0), EC 3.6.3.36, 3.A.1.17.-
   H2O [cytosol_0] + ATP [cytosol_0] + Taurine [extracellular_0] → ADP [cytosol_0] + Phosphate [cytosol_0] + H+ [cytosol_0] + Taurine [cytosol_0]
   Genes: (fig|557855.3.peg.2001 and fig|557855.3.peg.1995 and unknown gene) or (fig|557855.3.peg.1242 or fig|557855.3.peg.1994 or fig|557855.3.peg.330) or (fig|557855.3.peg.553 or fig|557855.3.peg.1258) or (fig|557855.3.peg.554 or fig|557855.3.peg.1257) or (fig|557855.3.peg.1259 or fig|557855.3.peg.3531)

46. Gly-Phe ABC transporters (rxn12850_c0), EC 3.A.1.5.-
   H2O [cytosol_0] + ATP [cytosol_0] + Gly-Phe [extracellular_0] → ADP [cytosol_0] + Phosphate [cytosol_0] + H+ [cytosol_0] + Gly-Phe [cytosol_0]
   Genes: fig|557855.3.peg.3805 or (fig|557855.3.peg.1248 or fig|557855.3.peg.4257 or fig|557855.3.peg.3493) or (fig|557855.3.peg.3801 or fig|557855.3.peg.3803 or fig|557855.3.peg.5169 or fig|557855.3.peg.3802 or fig|557855.3.peg.2511) or (fig|557855.3.peg.892 or fig|557855.3.peg.3647)

47. D methionine transport via ABC system (rxn05183_c0), EC 7.4.2.j
   H2O [cytosol_0] + ATP [cytosol_0] + D-Methionine [extracellular_0] → ADP [cytosol_0] + Phosphate [cytosol_0] + H+ [cytosol_0] + D-Methionine [cytosol_0]
   Genes: (fig|557855.3.peg.5054 or fig|557855.3.peg.1992 or fig|557855.3.peg.874) and fig|557855.3.peg.873 and (fig|557855.3.peg.814 or fig|557855.3.peg.2798)

48. formate dehydrogenase (quinone-8: 2 protons) (rxn10114_c0), EC 1.2.2.1
   Formate [cytosol_0] + 3 H+ [cytosol_0] + Ubiquinone-8 [cytosol_0] → CO2 [cytosol_0] + 2 H+ [extracellular_0] + Ubiquinol-8 [cytosol_0]
   Genes: unknown genes and (fig|557855.3.peg.4721 or fig|557855.3.peg.4720 or fig|557855.3.peg.4722) and fig|557855.3.peg.4719 and unknown genes

49. Gly-Cys ABC transporters (rxn12848_c0), EC 3.A.1.5.-
   H2O [cytosol_0] + ATP [cytosol_0] + Gly-Cys [extracellular_0] → ADP [cytosol_0] + Phosphate [cytosol_0] + H+ [cytosol_0] + Gly-Cys [cytosol_0]
   Genes: fig|557855.3.peg.3805 or (fig|557855.3.peg.1248 or fig|557855.3.peg.4257 or fig|557855.3.peg.3493) or (fig|557855.3.peg.3801 or fig|557855.3.peg.3803 or fig|557855.3.peg.5169 or fig|557855.3.peg.3802 or fig|557855.3.peg.2511) or (fig|557855.3.peg.892 or fig|557855.3.peg.3647)

50. NADH dehydrogenase (ubiquinone-8 & 3.5 protons) (rxn10122_c0), EC 1.6.5.3
   NADH [cytosol_0] + 4.5 H+ [cytosol_0] + Ubiquinone-8 [cytosol_0] ⇌ NAD [cytosol_0] + 3.5 H+ [extracellular_0] + Ubiquinol-8 [cytosol_0]
   Genes: fig|557855.3.peg.358 and fig|557855.3.peg.359 and fig|557855.3.peg.357 and fig|557855.3.peg.361 and fig|557855.3.peg.352 and fig|557855.3.peg.355 and fig|557855.3.peg.349 and fig|557855.3.peg.356 and fig|557855.3.peg.360 and fig|557855.3.peg.353 and fig|557855.3.peg.354 and fig|557855.3.peg.350 and fig|557855.3.peg.348 and fig|557855.3.peg.351

51. oligopeptide transporting ATPase (rxn05547_c0), EC 3.6.3.23, 3.A.1.5.-
   H2O [cytosol_0] + ATP [cytosol_0] + Gly-Gln [extracellular_0] → ADP [cytosol_0] + Phosphate [cytosol_0] + H+ [cytosol_0] + Gly-Gln [cytosol_0]
   Genes: fig|557855.3.peg.3805 or (fig|557855.3.peg.1248 or fig|557855.3.peg.4257 or fig|557855.3.peg.3493) or (fig|557855.3.peg.3801 or fig|557855.3.peg.3803 or fig|557855.3.peg.5169 or fig|557855.3.peg.3802 or fig|557855.3.peg.2511) or (fig|557855.3.peg.892 or fig|557855.3.peg.3647)

52. allantoin transport in via proton symport (rxn05682_c0)
   H+ [extracellular_0] + Allantoin [extracellular_0] ⇌ H+ [cytosol_0] + Allantoin [cytosol_0]
   Genes: fig|557855.3.peg.3447

53. L arabinose transport via ABC system (rxn05173_c0)
   H2O [cytosol_0] + ATP [cytosol_0] + L-Arabinose [extracellular_0] → ADP [cytosol_0] + Phosphate [cytosol_0] + H+ [cytosol_0] + L-Arabinose [cytosol_0]
   Genes: fig|557855.3.peg.2218 or fig|557855.3.peg.2217

54. ATP phosphohydrolase disaccharide importing (rxn05608_c0), EC 3.6.3.18
   H2O [cytosol_0] + ATP [cytosol_0] + Amylotriose [extracellular_0] → ADP [cytosol_0] + Phosphate [cytosol_0] + H+ [cytosol_0] + Amylotriose [cytosol_0]
   Genes: (fig|557855.3.peg.1005 or fig|557855.3.peg.1778) and fig|557855.3.peg.1004 and fig|557855.3.peg.3171 and (fig|557855.3.peg.1777 or fig|557855.3.peg.5118 or fig|557855.3.peg.608 or fig|557855.3.peg.3170)

55. ATP phosphohydrolase vitamin B12 importing (rxn05515_c0), EC 3.6.3.33
   H2O [cytosol_0] + ATP [cytosol_0] + Vitamin B12r [extracellular_0] → ADP [cytosol_0] + Phosphate [cytosol_0] + H+ [cytosol_0] + Vitamin B12r [cytosol_0]
   Genes: unknown genes and fig|557855.3.peg.281

56. cytosine transport in via proton symport (rxn05527_c0)
   H+ [extracellular_0] + Cytosine [extracellular_0] ⇌ H+ [cytosol_0] + Cytosine [cytosol_0]
   Genes: fig|557855.3.peg.3447

57. ATP phosphohydrolase polar amino acid importing (rxn05152_c0), EC 3.6.3.21
   H2O [cytosol_0] + ATP [cytosol_0] + L-Aspartate [extracellular_0] → ADP [cytosol_0] + Phosphate [cytosol_0] + L-Aspartate [cytosol_0] + H+ [cytosol_0]
   Genes: fig|557855.3.peg.4619 and fig|557855.3.peg.4621 and (fig|557855.3.peg.4890 or fig|557855.3.peg.2813 or fig|557855.3.peg.2019 or fig|557855.3.peg.4622) and fig|557855.3.peg.4620